Pathway: Chloroalkane and chloroalkene degradation - Flagellatimonas centrodinii
KEGG pathway fce00625
Organism: Flagellatimonas centrodinii (Prokaryotes > Bacteria > other Gammaproteobacteria > Flagellatimonas)
Projected from a reference pathway through KEGG orthologs, so not all of it need apply to this organism.
Class: Metabolism > Xenobiotics biodegradation and metabolism

## Reactions
1,2-Dichloroethane => 2-Chloroethanol. 1,2-Dichloroethane + H2O <=> 2-Chloroethanol + Hydrochloric acid (R05284, EC 3.8.1.5). Catalysed by haloalkane dehalogenase: JN531_008665, JN531_014015.
Chloroacetaldehyde => Chloroacetic acid. Chloroacetaldehyde + NAD+ + H2O <=> Chloroacetic acid + NADH + H+ (R05286, EC 1.2.1.3). Catalysed by aldehyde dehydrogenase (NAD+): JN531_004910, JN531_006230, JN531_007645, JN531_008650.
trans-1,3-Dichloropropene => trans-3-Chloro-2-propene-1-ol. trans-1,3-Dichloropropene + H2O <=> trans-3-Chloro-2-propene-1-ol + Hydrochloric acid (R05367, EC 3.8.1.5). Catalysed by haloalkane dehalogenase: JN531_008665, JN531_014015.
trans-3-Chloro-2-propene-1-ol => trans-3-Chloroallyl aldehyde. trans-3-Chloro-2-propene-1-ol + NAD+ <=> trans-3-Chloroallyl aldehyde + NADH + H+ (R05233, EC 1.1.1.1). Catalysed by S-(hydroxymethyl)glutathione dehydrogenase / alcohol dehydrogenase: JN531_016115.
trans-3-Chloroallyl aldehyde => trans-3-Chloroacrylic acid. trans-3-Chloroallyl aldehyde + H2O <=> trans-3-Chloroacrylic acid + 2 H+ (R05237, EC 1.2.1.3). Catalysed by aldehyde dehydrogenase (NAD+): JN531_004910, JN531_006230, JN531_007645, JN531_008650.
cis-1,3-Dichloropropene => cis-3-Chloro-2-propene-1-ol. cis-1,3-Dichloropropene + H2O <=> cis-3-Chloro-2-propene-1-ol + Hydrochloric acid (R05368, EC 3.8.1.5). Catalysed by haloalkane dehalogenase: JN531_008665, JN531_014015.
cis-3-Chloro-2-propene-1-ol => cis-3-Chloroallyl aldehyde. cis-3-Chloro-2-propene-1-ol + NAD+ <=> cis-3-Chloroallyl aldehyde + NADH + H+ (R05234, EC 1.1.1.1). Catalysed by S-(hydroxymethyl)glutathione dehydrogenase / alcohol dehydrogenase: JN531_016115.
cis-3-Chloroallyl aldehyde => cis-3-Chloroacrylic acid. cis-3-Chloroallyl aldehyde + H2O <=> cis-3-Chloroacrylic acid + 2 H+ (R05238, EC 1.2.1.3). Catalysed by aldehyde dehydrogenase (NAD+): JN531_004910, JN531_006230, JN531_007645, JN531_008650.
Acetylene => Acetaldehyde. Acetaldehyde <=> Acetylene + H2O (R05380, EC 4.2.1.112). Catalysed by acetylene hydratase: JN531_006555.
